Terpenoid backbone biosynthesis - Candidatus Blochmanniella pennsylvanica
KEGG pathway bpn00900
Organism: Candidatus Blochmanniella pennsylvanica (Prokaryotes > Bacteria > Enterobacteria > Blochmanniella)
Derived from the reference map by orthology, which does not show that the pathway is active here.
Class: Metabolism > Metabolism of terpenoids and polyketides

Terpenoids, also known as isoprenoids, are a large class of natural products consisting of isoprene (C5) units. There are two biosynthetic pathways, the mevalonate pathway and the non-mevalonate pathway or the MEP/DOXP pathway, for the terpenoid building blocks: isopentenyl diphosphate (IPP) and dimethylallyl diphosphate (DMAPP). The action of prenyltransferases then generates higher-order building blocks: geranyl diphosphate (GPP), farsenyl diphosphate (FPP), and geranylgeranyl diphosphate (GGPP), which are the precursors of monoterpenoids (C10), sesquiterpenoids (C15), and diterpenoids (C20), respectively. Condensation of these building blocks gives rise to the precursors of sterols (C30) and carotenoids (C40). The MEP/DOXP pathway is absent in higher animals and fungi, but in green plants the MEP/DOXP and mevalonate pathways co-exist in separate cellular compartments. The MEP/DOXP pathway, operating in the plastids, is responsible for the formation of essential oil monoterpenes and linalyl acetate, some sesquiterpenes, diterpenes, and carotenoids and phytol. The mevalonate pathway, operating in the cytosol, gives rise to triterpenes, sterols, and most sesquiterpenes.

## C5 isoprenoid biosynthesis, non-mevalonate pathway (module M00096, partly present)
1) D-Glyceraldehyde 3-phosphate + Pyruvate <=> 1-Deoxy-D-xylulose 5-phosphate. Pyruvate + D-Glyceraldehyde 3-phosphate <=> 1-Deoxy-D-xylulose 5-phosphate + CO2 (R05636, EC 2.2.1.7). Catalysed by 1-deoxy-D-xylulose-5-phosphate synthase: dxs (BPEN_244).
2) 1-Deoxy-D-xylulose 5-phosphate => 2-C-Methyl-D-erythritol 4-phosphate. 2-C-Methyl-D-erythritol 4-phosphate + NADP+ <=> 1-Deoxy-D-xylulose 5-phosphate + NADPH + H+ (R05688, EC 1.1.1.267). Catalysed by 1-deoxy-D-xylulose-5-phosphate reductoisomerase: dxr (BPEN_283).
3) 2-C-Methyl-D-erythritol 4-phosphate => 4-(Cytidine 5'-diphospho)-2-C-methyl-D-erythritol. 2-C-Methyl-D-erythritol 4-phosphate + CTP <=> 4-(Cytidine 5'-diphospho)-2-C-methyl-D-erythritol + Diphosphate (R05633, EC 2.7.7.60). Catalysed by 2-C-methyl-D-erythritol 4-phosphate cytidylyltransferase: ispD (BPEN_171).
4) 4-(Cytidine 5'-diphospho)-2-C-methyl-D-erythritol => 2-Phospho-4-(cytidine 5'-diphospho)-2-C-methyl-D-erythritol. 4-(Cytidine 5'-diphospho)-2-C-methyl-D-erythritol + ATP <=> 2-Phospho-4-(cytidine 5'-diphospho)-2-C-methyl-D-erythritol + ADP (R05634, EC 2.7.1.148). Catalysed by 4-diphosphocytidyl-2-C-methyl-D-erythritol kinase: ispE (BPEN_357).
5) 2-Phospho-4-(cytidine 5'-diphospho)-2-C-methyl-D-erythritol => 2-C-Methyl-D-erythritol 2,4-cyclodiphosphate. 2-Phospho-4-(cytidine 5'-diphospho)-2-C-methyl-D-erythritol <=> 2-C-Methyl-D-erythritol 2,4-cyclodiphosphate + CMP (R05637, EC 4.6.1.12). Catalysed by 2-C-methyl-D-erythritol 2,4-cyclodiphosphate synthase: ispF (BPEN_172).
6) 2-C-Methyl-D-erythritol 2,4-cyclodiphosphate => 1-Hydroxy-2-methyl-2-butenyl 4-diphosphate. 2-C-Methyl-D-erythritol 2,4-cyclodiphosphate + 2 Reduced ferredoxin <=> 1-Hydroxy-2-methyl-2-butenyl 4-diphosphate + H2O + 2 Oxidized ferredoxin (R08689, EC 1.17.7.1). Catalysed by (E)-4-hydroxy-3-methylbut-2-enyl-diphosphate synthase: ispG (BPEN_551). Alternatively: 1-Hydroxy-2-methyl-2-butenyl 4-diphosphate + H2O + Oxidized flavodoxin <=> 2-C-Methyl-D-erythritol 2,4-cyclodiphosphate + Reduced flavodoxin (R10859, EC 1.17.7.3). Catalysed by (E)-4-hydroxy-3-methylbut-2-enyl-diphosphate synthase: ispG.
7) 1-Hydroxy-2-methyl-2-butenyl 4-diphosphate => Isopentenyl diphosphate. 1-Hydroxy-2-methyl-2-butenyl 4-diphosphate + 2 Reduced ferredoxin + 2 H+ <=> Isopentenyl diphosphate + 2 Oxidized ferredoxin + H2O (R05884, EC 1.17.7.4). Catalysed by 4-hydroxy-3-methylbut-2-en-1-yl diphosphate reductase: ispH (BPEN_124).
8) Isopentenyl diphosphate <=> Dimethylallyl diphosphate. Reaction R01123. No gene is listed for this step.

## C10-C20 isoprenoid biosynthesis, bacteria (module M00364, partly present)
1) Dimethylallyl diphosphate + Isopentenyl diphosphate => Geranyl diphosphate. Dimethylallyl diphosphate + Isopentenyl diphosphate <=> Diphosphate + Geranyl diphosphate (R01658, EC 2.5.1.1). Catalysed by farnesyl diphosphate synthase: ispA (BPEN_245).
2) Geranyl diphosphate + Isopentenyl diphosphate => trans,trans-Farnesyl diphosphate. Geranyl diphosphate + Isopentenyl diphosphate <=> Diphosphate + trans,trans-Farnesyl diphosphate (R02003, EC 2.5.1.10). Catalysed by farnesyl diphosphate synthase: ispA.
3) trans,trans-Farnesyl diphosphate + Isopentenyl diphosphate => Geranylgeranyl diphosphate. Reaction R02061. No gene is listed for this step.

## Further reactions
trans-Anhydromevalonate 5-phosphate => Isopentenyl phosphate. trans-Anhydromevalonate 5-phosphate <=> Isopentenyl phosphate + CO2 (R12895, EC 4.1.1.126). Catalysed by flavin prenyltransferase: ubiX (BPEN_386).
1-Hydroxy-2-methyl-2-butenyl 4-diphosphate => Dimethylallyl diphosphate. Dimethylallyl diphosphate + 2 Oxidized ferredoxin + H2O <=> 1-Hydroxy-2-methyl-2-butenyl 4-diphosphate + 2 Reduced ferredoxin + 2 H+ (R08210, EC 1.17.7.4). Catalysed by 4-hydroxy-3-methylbut-2-en-1-yl diphosphate reductase: ispH.
trans,trans-Farnesyl diphosphate => di-trans,poly-cis-Undecaprenyl diphosphate. trans,trans-Farnesyl diphosphate + 8 Isopentenyl diphosphate <=> di-trans,poly-cis-Undecaprenyl diphosphate + 8 Diphosphate (R06447, EC 2.5.1.31). Catalysed by undecaprenyl diphosphate synthase: uppS (BPEN_284).
trans,trans-Farnesyl diphosphate => all-trans-Octaprenyl diphosphate. trans,trans-Farnesyl diphosphate + 5 Isopentenyl diphosphate <=> all-trans-Octaprenyl diphosphate + 5 Diphosphate (R09248, EC 2.5.1.90). Catalysed by octaprenyl-diphosphate synthase: ispB (BPEN_095).
